A KEGG organism pathway
Organism: Aquimarina rhodophyticola (Prokaryotes > Bacteria > Bacteroidota > Aquimarina)
Genes are placed on KEGG's reference pathway by orthology. The organism may not use every step.
Only part of this genome's gene assignments is listed here.

Reactions:
* 2-Oxo-3-hydroxy-4-phosphobutanoate <=> O-Phospho-4-hydroxy-L-threonine. O-Phospho-4-hydroxy-L-threonine + 2-Oxoglutarate <=> 2-Oxo-3-hydroxy-4-phosphobutanoate + L-Glutamate (R05085, EC 2.6.1.52). Catalysed by phosphoserine aminotransferase: serC (ACE939_07090).

Name of this pathway: Vitamin B6 metabolism - Aquimarina rhodophyticola
KEGG pathway arho00750
Class: Metabolism > Metabolism of cofactors and vitamins
